KDO(2)-lipid A biosynthesis in Candidatus Electronema aureum

Class: Glycolipid biosynthesis. Proteins placed by automatic annotation (unreviewed entries).

Other members. Genes: acpP (CDV28_12226, A0A521G0N8)
